A KEGG organism pathway
Organism: Algoriphagus halophytocola (Prokaryotes > Bacteria > Bacteroidota > Algoriphagus)
Projected from a reference pathway through KEGG orthologs, so not all of it need apply to this organism.
Only part of this genome's gene assignments is listed here.

[Genes]
  OM944_01150: AMP-binding protein [K01897; EC 6.2.1.3]

Name of this pathway: Peroxisome - Algoriphagus halophytocola
KEGG pathway ahao04146
Class: Cellular Processes > Transport and catabolism

Peroxisomes are essential organelles that play a key role in redox signalling and lipid homeostasis. They contribute to many crucial metabolic processes such as fatty acid oxidation, biosynthesis of ether lipids and free radical detoxification. The biogenesis of peroxisomes starts with the early peroxins PEX3, PEX16 and PEX19 and proceeds via several steps. The import of membrane proteins into peroxisomes needs PEX19 for recognition, targeting and insertion via docking at PEX3. Matrix proteins in the cytosol are recognized by peroxisomal targeting signals (PTS) and transported to the docking complex at the peroxisomal membrane. Peroxisomes' deficiencies lead to severe and often fatal inherited peroxisomal disorders (PD). PDs are usually classified in two groups. The first group is disorders of peroxisome biogenesis which include Zellweger syndrome, and the second group is single peroxisomal enzyme deficiencies.
